One subsystem of EMBL GEMs Arenibacter algicola SMS7, a genome-scale metabolic model of Arenibacter algicola SMS7: 11 reactions and 8 genes.
The model file names no subsystems; reactions are grouped by the subsystem or pathway that their identifiers have in BiGG, VMH, KEGG or MetaCyc, so a group may be only a fragment of its pathway.

1. 3 hydroxyisobutyrate dehydrogenase
   Nicotinamide adenine dinucleotide + 3-Hydroxy-2-methylpropanoate -> H+ + Nicotinamide adenine dinucleotide - reduced + 2R 2 Methyl 3 oxopropanoate  (cytosol)

2. Imidazole glycerol 3 phosphate synthase, EC 2.4.2.-, 4.1.3.-, 4.3.2.
   L-Glutamine + 5-[(5-phospho-1-deoxyribulos-1-ylamino)methylideneamino]-1-(5-phosphoribosyl)imidazole-4-carboxamide -> 5-Amino-1-(5-Phospho-D-ribosyl)imidazole-4-carboxamide + D-erythro-1-(Imidazol-4-yl)glycerol 3-phosphate + L-Glutamate + 2 H+  (cytosol)
   Genes: WP_093979902.1

3. Histidinol phosphate transaminase, EC 2.6.1.9
   L-Glutamate + 3-(Imidazol-4-yl)-2-oxopropyl phosphate -> 2-Oxoglutarate + H+ + L-Histidinol phosphate  (cytosol)
   Genes: WP_093979983.1

4. Imidazolonepropionase, EC 3.5.2, 3.5.2.7
   H2O + 4-Imidazolone-5-propanoate -> N-Formimidoyl-L-glutamate  (cytosol)
   Genes: WP_093978316.1

5. Methylmalonate semialdehyde dehydrogenase  acylating
   Coenzyme A + Nicotinamide adenine dinucleotide + S Methylmalonate semialdehyde -> CO2 + Nicotinamide adenine dinucleotide - reduced + Propanoyl-CoA  (cytosol)
   Genes: WP_093978253.1

6. Ornithine carbamoyltransferase, EC 2.1.3.3
   Carbamoyl phosphate + L Ornithine <-> L-Citrulline + H+ + Phosphate  (cytosol)
   Genes: WP_093977342.1

7. Phosphoribosyl AMP cyclohydrolase, EC 3.5.4.19
   H+ + H2O + 1-(5-Phosphoribosyl)-AMP -> 1-(5-Phosphoribosyl)-5-[(5-phosphoribosylamino)methylideneamino]imidazole-4-carboxamide  (cytosol)
   Genes: WP_093980688.1

8. O succinylhomoserine lyase  methanethiol, EC 4.2.99.9
   O-Succinyl-L-homoserine + Methanethiol -> H+ + L-Methionine + Succinate  (cytosol)

9. L methionine S oxide reductase  H2O2
   Hydrogen peroxide + L-Methionine -> H2O + L Methionine S oxide  (cytosol)
   Genes: WP_031445447.1

10. L methionine S oxide reductase  trdrd, EC 1.8.4.13, 1.8.4.14
   Reduced thioredoxin + L Methionine S oxide -> H2O + L-Methionine + Oxidized thioredoxin  (cytosol)
   Genes: WP_031445447.1

11. Tryptophanase  L cysteine, EC 4.4.1.1, 4.4.1.28, 4.4.1.8
   L-Cysteine + H2O -> H+ + Hydrogen sulfide + Ammonium + Pyruvate  (cytosol)
   Genes: WP_093980478.1

Subsystem: Amino acids and related molecules